Pantothenate and CoA biosynthesis - Candidatus Portiera aleyrodidarum BT-B-HRs
KEGG pathway ply00770
Organism: Candidatus Portiera aleyrodidarum BT-B-HRs (Prokaryotes > Bacteria > other Gammaproteobacteria > Portiera)
Projected from a reference pathway through KEGG orthologs, so not all of it need apply to this organism.
Class: Metabolism > Metabolism of cofactors and vitamins

## Reactions
Pyruvate => (S)-2-Acetolactate. (S)-2-Acetolactate + CO2 <=> 2 Pyruvate (R00226, EC 2.2.1.6). Catalysed by acetolactate synthase I/II/III large subunit: C530_271; acetolactate synthase I/III small subunit: C530_272.
(S)-2-Acetolactate => (R)-2,3-Dihydroxy-3-methylbutanoate. (R)-2,3-Dihydroxy-3-methylbutanoate + NADP+ <=> (S)-2-Acetolactate + NADPH + H+ (R04439, EC 1.1.1.86). Catalysed by ketol-acid reductoisomerase: C530_273.
(R)-2,3-Dihydroxy-3-methylbutanoate => 3-Methyl-2-oxobutanoic acid. (R)-2,3-Dihydroxy-3-methylbutanoate <=> 3-Methyl-2-oxobutanoic acid + H2O (R04441, EC 4.2.1.9). Catalysed by dihydroxy-acid dehydratase: C530_043.
